L-lysine biosynthesis via DAP pathway in Methylobacterium gossipiicola

Class: Amino-acid biosynthesis. Proteins placed by automatic annotation (unreviewed entries).

Sub-pathway: (S)-tetrahydrodipicolinate from L-aspartate
Step 1 of 4: aspartate kinase (EC 2.7.2.4). Genes: SAMN05192565_101130 (A0A1I2QPK6)
  L-aspartate + ATP = 4-phospho-L-aspartate + ADP [RHEA:23776]
Step 2 of 4: aspartate-semialdehyde dehydrogenase (EC 1.2.1.11). Genes: asd (SAMN05192565_10480, A0A1I2S7F1)
  L-aspartate 4-semialdehyde + phosphate + NADP(+) = 4-phospho-L-aspartate + NADPH + H(+) [RHEA:24284]
Step 3 of 4: 4-hydroxy-tetrahydrodipicolinate synthase (EC 4.3.3.7). Genes: dapA (SAMN05192565_11067, A0A1I2UG80)
  L-aspartate 4-semialdehyde + pyruvate = (2S,4S)-4-hydroxy-2,3,4,5-tetrahydrodipicolinate + H2O + H(+) [RHEA:34171]
Step 4 of 4: 4-hydroxy-tetrahydrodipicolinate reductase (EC 1.17.1.8). Genes: dapB (SAMN05192565_12532, A0A1I2WN62)
  (S)-2,3,4,5-tetrahydrodipicolinate + NAD(+) + H2O = (2S,4S)-4-hydroxy-2,3,4,5-tetrahydrodipicolinate + NADH + H(+) [RHEA:35323]
  (S)-2,3,4,5-tetrahydrodipicolinate + NADP(+) + H2O = (2S,4S)-4-hydroxy-2,3,4,5-tetrahydrodipicolinate + NADPH + H(+) [RHEA:35331]

Sub-pathway: LL-2,6-diaminopimelate from (S)-tetrahydrodipicolinate (succinylase route)
Step 1 of 3: 2,3,4,5-tetrahydropyridine-2,6-dicarboxylate N-succinyltransferase (EC 2.3.1.117). Genes: dapD (SAMN05192565_10952, A0A1I2UDG7)
  (S)-2,3,4,5-tetrahydrodipicolinate + succinyl-CoA + H2O = (S)-2-succinylamino-6-oxoheptanedioate + CoA [RHEA:17325]
Step 3 of 3: succinyl-diaminopimelate desuccinylase (EC 3.5.1.18). Genes: dapE (SAMN05192565_11430, A0A1I2VDA0)
  N-succinyl-(2S,6S)-2,6-diaminopimelate + H2O = (2S,6S)-2,6-diaminopimelate + succinate [RHEA:22608]

Sub-pathway: DL-2,6-diaminopimelate from LL-2,6-diaminopimelate
Step 1 of 1: diaminopimelate epimerase (EC 5.1.1.7). Genes: dapF (SAMN05192565_12243, A0A1I2WFV9)
  (2S,6S)-2,6-diaminopimelate = meso-2,6-diaminopimelate [RHEA:15393]

Sub-pathway: L-lysine from DL-2,6-diaminopimelate
Step 1 of 1: diaminopimelate decarboxylase (EC 4.1.1.20). Genes: lysA (SAMN05192565_108128, A0A1I2TY97)
  meso-2,6-diaminopimelate + H(+) = L-lysine + CO2 [RHEA:15101]
